Phytohormones > abscisic acid > synthesis > ABA1 zeaxanthin epoxidase
Arabidopsis thaliana, MapMan bin assignment (Mercator4 X4, Ensembl Plants 39)

Identifier: 11.1.1.1
Parent bin: Phytohormones > abscisic acid > synthesis

Genes assigned to this bin (1):
- ABA1 (zeaxanthin epoxidase (ZEP) (ABA1))
